Cysteine biosynthesis in Denitrobacterium detoxificans NPOH1

Genome GCF_001643775.1 (Actinomycetota); 3 of 8 orthologous groups present.

- CysH, Phosphoadenylyl sulfate (PAPS) reductase (COG0175; EC 1.8.4.8): AAY81_RS03990 (WP_082867859.1, 340 aa)
- CysE, Serine acetyltransferase (COG1045; EC 2.3.1.30): AAY81_RS04735 (WP_143117402.1, 304 aa)
- CysK, Cysteine synthase (COG0031; EC 2.5.1.47): AAY81_RS01455 (WP_066660523.1, 317 aa), AAY81_RS09195 (WP_066664276.1, 309 aa), AAY81_RS09200 (WP_066664279.1, 306 aa)
Not found in this genome: CysN (COG2895), MET3 (COG2046), CysC (COG0529), CysJ (COG0369), CysI (COG0155)
